A KEGG organism pathway
Organism: Rickettsia endosymbiont of Cimex lectularius (Prokaryotes > Bacteria > Alphaproteobacteria > Rickettsia)
Projected from a reference pathway through KEGG orthologs, so not all of it need apply to this organism.

Reaction sequence 1 (genes listed for only part of it):
(1) Acetyl-CoA + Oxaloacetate <=> Citrate. Citrate + CoA <=> Acetyl-CoA + H2O + Oxaloacetate (R00351, EC 2.3.3.1). Catalysed by citrate synthase: LF884_02685.
(2) Citrate <=> cis-Aconitate. Citrate <=> cis-Aconitate + H2O (R01325, EC 4.2.1.3). Catalysed by aconitate hydratase A / 2-methylisocitrate dehydratase: acnA (LF884_03865).
(3) cis-Aconitate <=> Isocitrate. Isocitrate <=> cis-Aconitate + H2O (R01900, EC 4.2.1.3). Catalysed by aconitate hydratase A / 2-methylisocitrate dehydratase: acnA.
(4) Isocitrate => Glyoxylate. Reaction R00479. No gene is listed for this step.
(5) Acetyl-CoA + Glyoxylate => (S)-Malate. Reaction R00472 or R00473 then R10612. No gene is listed for this step.
(6) (S)-Malate <=> Oxaloacetate. (S)-Malate + NAD+ <=> Oxaloacetate + NADH + H+ (R00342, EC 1.1.1.37). Catalysed by malate dehydrogenase: mdh (LF884_04960).

Further reactions:
* Acetyl-CoA => Acetoacetyl-CoA. 2 Acetyl-CoA <=> CoA + Acetoacetyl-CoA (R00238, EC 2.3.1.9). Catalysed by acetyl-CoA C-acetyltransferase: LF884_01545.
* Acetoacetyl-CoA => (R)-3-Hydroxybutanoyl-CoA. (R)-3-Hydroxybutanoyl-CoA + NADP+ <=> Acetoacetyl-CoA + NADPH + H+ (R01977, EC 1.1.1.36). Catalysed by acetoacetyl-CoA reductase: LF884_07240.
* Propanoyl-CoA => (S)-Methylmalonyl-CoA. ATP + Propanoyl-CoA + HCO3- <=> ADP + Orthophosphate + (S)-Methylmalonyl-CoA (R01859, EC 6.4.1.3). Catalysed by propionyl-CoA carboxylase alpha subunit: LF884_01620; propionyl-CoA carboxylase beta subunit: LF884_01625.
* Glycine => L-Serine. 5,10-Methylenetetrahydrofolate + Glycine + H2O <=> Tetrahydrofolate + L-Serine (R00945, EC 2.1.2.1). Catalysed by glycine hydroxymethyltransferase: LF884_03460.
* Glycine => Ammonia. Glycine + Tetrahydrofolate + NAD+ <=> 5,10-Methylenetetrahydrofolate + Ammonia + CO2 + NADH + H+ (R01221, EC 1.4.1.27). Catalysed by dihydrolipoyl dehydrogenase: lpdA (LF884_01665), lpdA (LF884_04740).
* L-Glutamate => L-Glutamine. ATP + L-Glutamate + Ammonia <=> ADP + Orthophosphate + L-Glutamine (R00253, EC 6.3.1.2). Catalysed by glutamine synthetase: LF884_07265.

Name of this pathway: Glyoxylate and dicarboxylate metabolism - Rickettsia endosymbiont of Cimex lectularius
KEGG pathway rex00630
Class: Metabolism > Carbohydrate metabolism
